Organism: Paraburkholderia monticola. Proteins placed by automatic annotation (unreviewed entries).

Sub-pathway: phosphatidate from CDP-diacylglycerol
Step 1 of 1: CDP-diacylglycerol diphosphatase (EC 3.6.1.26). Genes: CI15_33705 (A0A149PBT6)
  a CDP-1,2-diacyl-sn-glycerol + H2O = a 1,2-diacyl-sn-glycero-3-phosphate + CMP + 2 H(+) [RHEA:15221]

Pathway: CDP-diacylglycerol degradation (phospholipid metabolism) in Paraburkholderia monticola.
